# Protein homeostasis > protein quality control > ribosome-associated chaperone activities > NAC chaperone heterodimer > subunit alpha

Organism: Cucumis sativus L.
Source: MapMan bin assignment (PLAZA 5.0)

Genes assigned to this bin (1):
- CsaV3_4G029200

Identifier: 19.1.2.1.1
Parent bin: Protein homeostasis > protein quality control > ribosome-associated chaperone activities > NAC chaperone heterodimer
